Organism: Oryza barthii
Source: ObarthiiCyc enzyme list, placed on PMN pathways by enzyme name (computationally predicted pathway/genome database)

Reaction steps:
1. S-adenosyl-L-methionine + (8S)-8-amino-7-oxononanoate <=> S-adenosyl-4-methylsulfanyl-2-oxobutanoate + (7R,8S)-diaminononanoate (EC 2.6.1.62)
   enzyme: 7,8-diaminopelargonic acid synthase, encoded by OBART08G07470, OBART10G10690
2. (7R,8S)-diaminononanoate + CO2 + ATP => dethiobiotin + phosphate + ADP + 3 H+ (EC 6.3.3.3)
   enzyme: dethiobiotin synthetase, encoded by OBART08G07470, OBART10G10690
3. 2 S-adenosyl-L-methionine + a sulfurated [sulfur carrier] + dethiobiotin + 2 reduced [2Fe-2S] ferredoxin => an unsulfurated [sulfur carrier] + biotin + 2 5'-deoxyadenosine + 2 L-methionine + 2 oxidized [2Fe-2S] ferredoxin (EC 2.8.1.6)
   enzyme: biotin synthase, encoded by OBART08G22110, OBART07G00780, OBART09G06230, OBART09G11550, OBART09G16300, OBART02G12180

Genes (8): OBART08G07470, OBART10G10690, OBART08G22110, OBART07G00780, OBART09G06230, OBART09G11550, OBART09G16300, OBART02G12180

The pathway described above is: biotin biosynthesis from 8-amino-7-oxononanoate I

Identifier: PWY0-1507
Synonyms: biotin biosynthesis from 7-keto-8-aminopelargonate
Pathway class: Biotin Biosynthesis
Linked pathways: (8S)-8-amino-7-oxononanoate -> 8-amino-7-oxononanoate biosynthesis I; (8S)-8-amino-7-oxononanoate -> 8-amino-7-oxononanoate biosynthesis I
Evidence in the reference record: experimental

Summary (from the reference record of this pathway):
General information: biotin is a water soluble, heterocyclic cofactor for a small number of enzymes that facilitate the transfer of CO2 during carboxylation, decarboxylation and transcarboxylation reactions involved in fatty acid and carbohydrate metabolism [PMID 11706201, 15012185]. The biotin-requiring enzymes identified so far (including acetyl-CoA carboxylase, CPLX-6021, propionyl-CoA carboxylase, and pyruvate carboxylase) play essential roles in cell metabolism [PMID 8676868]. Biotin may also have functions in metabolism other than its mere catalytic role as an enzyme cofactor. It has been shown that biotin also carries out non-catalytic functions in the expression of methylcrotonyl-CoA carboxylase in Arabidopsis biotin-auxotroph mutants, by modulating and regulating gene expression [PMID 12644697]. Biotin biosynthesis is found in plants, bacteria (see BIOTIN-SYNTHESIS-PWY) and certain fungi. Although animals and most fungi cannot synthesize their own biotin, a daily intake is required for normal growth and development [PMID 11322938]. The biotin biosynthetic pathway has been explored in detail in bacteria (BIOTIN-SYNTHESIS-PWY). The ongoing success in sequencing whole genomes from other organisms has provided evidence that the general steps in bacterial biotin synthesis are conserved in plants [PMID 11322938]. About this pathway: The biotin pathway has been investigated using biotin-auxotroph mutants of bacteria and Arabidopsis thaliana. In Arabidopsis it could be shown that two enzymes correspond to certain mutations bio1 which has been shown to encode the biotin biosynthetic enzyme 7, 8-diaminopelargonic acid aminotransferase [PMID 8676868] and bio2 which encodes for the biotin synthase [PMID 8680961]. Biotin synthase is regarded as a key enzyme of the pathway. Despite of extensive studies the catalytic mechanism of this last step remains enigmatic and all the components involved in the reaction are not known yet. The reaction involves the insertion of a sulfur atom between the C 6 and C 9 of the imidazolidone ring of dethiobiotin and requires S-adenosyl-methionine (AdoMet) and a physiological reduction system to assemble the thiophene ring of biotin [PMID 0009501126]. During the reaction a radical species is generated by the reductive cleavage of AdoMet to introduce sulfur into dethiobiotin [PMID 11322938, 12714594]. The source of the sulfur in plants is not yet established but it has been proposed that biotin synthase itself may act as immediate sulfur donor hence proposing that biotin synthase is a reactant as well as a catalyst [PMID 9920791]. However, the biotin synthase activity could be clearly demonstrated in Arabidopsis utilizing the synthase and accessory proteins from E. coli [PMID 11706201]. It has been shown that mitochondrial components are necessary for the function of the enzyme, acting similar to the flavodoxin reduction system found in E. coli. The mitochondrial components identified were adrenodoxin, adrenodoxin reductase and cystein desulfurase (Nfs1) which proved to be essential for the plant biotin synthase reaction and accommodates the cellular location of the enzyme [PMID 12714594]. While the plant pathway is very similar to the bacterial one, a stable intermediate (9-mercaptodethiobiotin) was identified from cell cultures of lavender which differs from the pathway found in bacterial cells [PMID 8223585]. This compound is involved in the last step in biotin biosynthesis. The reaction, catalyzed by biotin synthase, is very complex and not yet fully understood. Furthermore, biotin synthase is the only enzyme of the pathway which has been investigated in plants on the molecular level [PMID 8680961, 9428635, 11706201, 12714594]. The enzyme catalyzing the first committed step of the biotin biosynthesis, i.e. 8-amino-7-oxononanoate synthase (AtbioF) is localised in the cytosol and not in the mitochondrium as is the last enzyme of the pathway biotin synthase. That strongly indicates that this pathway is compartimentalized which is also in contrast to the bacterial variant [PMID 16299174]. This complex spatial organization of biotin metabolism is comparable to the tetrahydrofolate biosynthesis (tetrahydrofolate biosynthesis II), another vitamin synthesized only by plants and microorganisms.
